DNA damage response > base excision repair (BER) > bifunctional DNA glycosylase/lyase (ROS1)
Fragaria vesca, MapMan bin assignment (PLAZA 5.0)

Identifier: 14.5.4
Parent bin: DNA damage response > base excision repair (BER)

Genes assigned to this bin (1):
- FvH4_2g10170
